A KEGG organism pathway
Organism: Labeo rohita (rohu) (Eukaryotes > Animals > Fishes > Cypriniformes)
The steps and any description are KEGG's general ones. This genome's genes are matched to them by orthology.

Reaction sequence 1
(1) L-Glutamate => 4-Aminobutanoate. L-Glutamate <=> 4-Aminobutanoate + CO2 (R00261, EC 4.1.1.15). Catalysed by glutamate decarboxylase: gad2 (127155781), gad1b (127166998), gad1a (127170734), gad3 (127173974).
(2) 4-Aminobutanoate <=> Succinate semialdehyde. 4-Aminobutanoate + 2-Oxoglutarate <=> Succinate semialdehyde + L-Glutamate (R01648, EC 2.6.1.19). Catalysed by 4-aminobutyrate aminotransferase / (S)-3-amino-2-methylpropionate transaminase: abat (127159960).
(3) Succinate semialdehyde => Succinate. Succinate semialdehyde + NAD+ + H2O <=> Succinate + NADH + H+ (R00713, EC 1.2.1.24). Catalysed by succinate-semialdehyde dehydrogenase: aldh5a1 (127177908).

Further reactions
L-Glutamate <=> Ammonia + 2-Oxoglutarate. L-Glutamate + NAD+ + H2O <=> 2-Oxoglutarate + Ammonia + NADH + H+ (R00243, EC 1.4.1.3). Catalysed by glutamate dehydrogenase (NAD(P)+): glud1b (127173874), glud1a (127175283).
L-Glutamate <=> Ammonia + 2-Oxoglutarate. L-Glutamate + NADP+ + H2O <=> 2-Oxoglutarate + Ammonia + NADPH + H+ (R00248, EC 1.4.1.3). Catalysed by glutamate dehydrogenase (NAD(P)+): glud1b, glud1a.
L-Glutamate => L-Glutamine. ATP + L-Glutamate + Ammonia <=> ADP + Orthophosphate + L-Glutamine (R00253, EC 6.3.1.2). Catalysed by glutamine synthetase: 127152663, glulb (127166920), glula (127179720).
L-Glutamine => Ammonia + L-Glutamate. L-Glutamine + H2O <=> L-Glutamate + Ammonia (R00256, EC 3.5.1.2, 6.3.5.5). Catalysed by glutaminase: gls2b (127153577), glsa (127153807), glsl (127156215), gls2a (127169816), glsb (127170577); carbamoyl-phosphate synthase / aspartate carbamoyltransferase / dihydroorotase: cad (127182475).
Ammonia => Carbamoyl phosphate. 2 ATP + Ammonia + CO2 + H2O <=> 2 ADP + Orthophosphate + Carbamoyl phosphate (R00149, EC 6.3.4.16). Catalysed by carbamoyl-phosphate synthase (ammonia): cps1 (127170387).
L-Glutamine => Carbamoyl phosphate. 2 ATP + L-Glutamine + HCO3- + H2O <=> 2 ADP + Orthophosphate + L-Glutamate + Carbamoyl phosphate (R00575, EC 6.3.5.5). Catalysed by carbamoyl-phosphate synthase / aspartate carbamoyltransferase / dihydroorotase: cad.
2-Oxoglutaramate => 2-Oxoglutarate. 2-Oxoglutaramate + H2O <=> 2-Oxoglutarate + Ammonia (R00269, EC 3.5.1.3). Catalysed by omega-amidase: nit2 (127166372).
L-Glutamine => D-Glucosamine 6-phosphate. L-Glutamine + D-Fructose 6-phosphate <=> L-Glutamate + D-Glucosamine 6-phosphate (R00768, EC 2.6.1.16). Catalysed by glutamine---fructose-6-phosphate transaminase (isomerizing): gfpt2 (127152833), gfpt1 (127169886).
L-Glutamine => 5-Phosphoribosylamine. 5-Phosphoribosylamine + Diphosphate + L-Glutamate <=> L-Glutamine + 5-Phospho-alpha-D-ribose 1-diphosphate + H2O (R01072, EC 2.4.2.14). Catalysed by amidophosphoribosyltransferase: ppat (127182970).
(S)-1-Pyrroline-5-carboxylate <=> L-Glutamate. (S)-1-Pyrroline-5-carboxylate + NAD+ + 2 H2O <=> L-Glutamate + NADH + H+ (R00707, EC 1.2.1.88). Catalysed by 1-pyrroline-5-carboxylate dehydrogenase: aldh4a1 (127173398).
(S)-1-Pyrroline-5-carboxylate <=> L-Glutamate. (S)-1-Pyrroline-5-carboxylate + NADP+ + 2 H2O <=> L-Glutamate + NADPH + H+ (R00708, EC 1.2.1.88). Catalysed by 1-pyrroline-5-carboxylate dehydrogenase: aldh4a1.
Citrate => beta-Citryl-L-glutamate. ATP + Citrate + L-Glutamate <=> ADP + Orthophosphate + beta-Citryl-L-glutamate (R10677, EC 6.3.1.17). Catalysed by beta-citrylglutamate/N-acetylaspartylglutamate synthase: rimkla (127170090).
L-Alanine <=> Pyruvate. L-Alanine + 2-Oxoglutarate <=> Pyruvate + L-Glutamate (R00258, EC 2.6.1.2). Catalysed by alanine transaminase: gpt2 (127168410), 127173342, 127173363, si:ch211-217a12.1 (127174098), gpt (127175357), gptl (127182877).
L-Alanine => Pyruvate. L-Alanine + Glyoxylate <=> Pyruvate + Glycine (R00369, EC 2.6.1.44). Catalysed by alanine-glyoxylate transaminase / (R)-3-amino-2-methylpropionate-pyruvate transaminase: agxt2 (127152378); alanine-glyoxylate transaminase / serine-glyoxylate transaminase / serine-pyruvate transaminase: agxta (127166415), agxtb (127179462).
2-Oxosuccinamate => Oxaloacetate. 2-Oxosuccinamate + H2O <=> Oxaloacetate + Ammonia (R00348, EC 3.5.1.3). Catalysed by omega-amidase: nit2.
L-Aspartate <=> Oxaloacetate. L-Aspartate + 2-Oxoglutarate <=> Oxaloacetate + L-Glutamate (R00355, EC 2.6.1.1). Catalysed by aspartate aminotransferase, cytoplasmic: got1l1 (127169120), got1 (127175339); aspartate aminotransferase, mitochondrial: got2b (127168422), got2a (127180886).
L-Aspartate => Oxaloacetate. L-Aspartate + H2O + Oxygen <=> Oxaloacetate + Ammonia + Hydrogen peroxide (R00357, EC 1.4.3.2). Catalysed by L-amino-acid oxidase: il4i1 (127176849).
D-Aspartate => Oxaloacetate. D-Aspartate + H2O + Oxygen <=> Oxaloacetate + Ammonia + Hydrogen peroxide (R00359, EC 1.4.3.1). Catalysed by D-aspartate oxidase: ddo (127179868).
L-Asparagine => L-Aspartate. L-Asparagine + H2O <=> L-Aspartate + Ammonia (R00485, EC 3.5.1.1). Catalysed by L-asparaginase / beta-aspartyl-peptidase: si:dkey-103j14.5 (127174664), asrgl1 (127175543).
L-Aspartate => N-Acetyl-L-aspartate. Acetyl-CoA + L-Aspartate <=> CoA + N-Acetyl-L-aspartate (R00487, EC 2.3.1.17). Catalysed by aspartate N-acetyltransferase: aspnat (127168349).
N-Acetyl-L-aspartate => L-Aspartate. N-Acetyl-L-aspartate + H2O <=> Acetate + L-Aspartate (R00488, EC 3.5.1.15). Catalysed by aspartoacylase: aspa (127165549).
L-Aspartate <=> L-Asparagine. ATP + L-Aspartate + L-Glutamine + H2O <=> AMP + Diphosphate + L-Asparagine + L-Glutamate (R00578, EC 6.3.5.4). Catalysed by asparagine synthase (glutamine-hydrolysing): 127179574, 127181609, 127182098.
L-Aspartate => N6-(1,2-Dicarboxyethyl)-AMP. GTP + IMP + L-Aspartate <=> GDP + Orthophosphate + N6-(1,2-Dicarboxyethyl)-AMP (R01135, EC 6.3.4.4). Catalysed by adenylosuccinate synthase: adss2l (127152386), adss2 (127175382), adss1 (127179886).
N6-(1,2-Dicarboxyethyl)-AMP => Fumarate. N6-(1,2-Dicarboxyethyl)-AMP <=> Fumarate + AMP (R01083, EC 4.3.2.2). Catalysed by adenylosuccinate lyase: adsl (127160114), 127160133.
L-Aspartate => N-Carbamoyl-L-aspartate. Carbamoyl phosphate + L-Aspartate <=> Orthophosphate + N-Carbamoyl-L-aspartate (R01397, EC 2.1.3.2). Catalysed by carbamoyl-phosphate synthase / aspartate carbamoyltransferase / dihydroorotase: cad.
L-Aspartate => N-(L-Arginino)succinate. ATP + L-Citrulline + L-Aspartate <=> AMP + Diphosphate + N-(L-Arginino)succinate (R01954, EC 6.3.4.5). Catalysed by argininosuccinate synthase: ass1 (127165505).
N-(L-Arginino)succinate => Fumarate. N-(L-Arginino)succinate <=> Fumarate + L-Arginine (R01086, EC 4.3.2.1). Catalysed by argininosuccinate lyase: asl (127152969).
N-Acetyl-L-aspartate => N-Acetylaspartylglutamate. ATP + N-Acetyl-L-aspartate + L-Glutamate <=> ADP + Orthophosphate + N-Acetylaspartylglutamate (R10678, EC 6.3.2.41). Catalysed by beta-citrylglutamate/N-acetylaspartylglutamate synthase: rimkla.

Compounds on the reference map, across all species
Ammonia; Pyruvate; L-Glutamate; 2-Oxoglutarate; Oxaloacetate; L-Alanine; Succinate; L-Aspartate; L-Glutamine; Fumarate; L-Asparagine; Citrate; Carbamoyl phosphate; Succinate semialdehyde; 4-Aminobutanoate; D-Glucosamine 6-phosphate; D-Aspartate; N-Carbamoyl-L-aspartate; 2-Oxoglutaramate; N-Acetyl-L-aspartate; 2-Oxosuccinamate; 5-Phosphoribosylamine; N-(L-Arginino)succinate; N6-(1,2-Dicarboxyethyl)-AMP; (S)-1-Pyrroline-5-carboxylate; N-Acetylaspartylglutamate; beta-Citryl-L-glutamate; N-Acetylaspartylglutamylglutamate

This pathway is Alanine, aspartate and glutamate metabolism - Labeo rohita (rohu).
KEGG pathway lroh00250
Class: Metabolism > Amino acid metabolism

Modules complete in this genome
GABA (gamma-Aminobutyrate) shunt (M00027)

Related pathways
Glycolysis / Gluconeogenesis; Citrate cycle (TCA cycle); Arginine biosynthesis; Purine metabolism; Pyrimidine metabolism; Glycine, serine and threonine metabolism; Arginine and proline metabolism; Histidine metabolism; beta-Alanine metabolism; D-Amino acid metabolism; Glutathione metabolism; Amino sugar and nucleotide sugar metabolism; Pyruvate metabolism; Glyoxylate and dicarboxylate metabolism; Butanoate metabolism; Nicotinate and nicotinamide metabolism; Pantothenate and CoA biosynthesis; Porphyrin metabolism; Nitrogen metabolism
